Ubiquinone biosynthesis in Mangrovicoccus algicola

Class: Cofactor biosynthesis. Proteins placed by automatic annotation (unreviewed entries).

Member: 4-hydroxybenzoate polyprenyltransferase (EC 2.5.1.39). Genes: ubiA (ICN82_07605, A0A8J7CWQ9)
  all-trans-octaprenyl diphosphate + 4-hydroxybenzoate = 4-hydroxy-3-(all-trans-octaprenyl)benzoate + diphosphate [RHEA:27782]
Member: 2-methoxy-6-polyprenyl-1,4-benzoquinol methylase (EC 2.1.1.201); demethylmenaquinone methyltransferase (EC 2.1.1.163). Genes: ubiE (ICN82_13180, A0A8J6YTV1)
  a 2-methoxy-6-(all-trans-polyprenyl)benzene-1,4-diol + S-adenosyl-L-methionine = a 5-methoxy-2-methyl-3-(all-trans-polyprenyl)benzene-1,4-diol + S-adenosyl-L-homocysteine + H(+) [RHEA:28286]
  a 2-demethylmenaquinol + S-adenosyl-L-methionine = a menaquinol + S-adenosyl-L-homocysteine + H(+) [RHEA:42640]
Member: 3-demethylubiquinol 3-O-methyltransferase (EC 2.1.1.64); 2-polyprenyl-6-hydroxyphenol methylase (EC 2.1.1.222). Genes: ubiG (ICN82_06690, A0A8J6Z8N9)
  a 3-demethylubiquinol + S-adenosyl-L-methionine = a ubiquinol + S-adenosyl-L-homocysteine + H(+) [RHEA:44380]
  a 3-(all-trans-polyprenyl)benzene-1,2-diol + S-adenosyl-L-methionine = a 2-methoxy-6-(all-trans-polyprenyl)phenol + S-adenosyl-L-homocysteine + H(+) [RHEA:31411]
Other members. Genes: ubiB (ICN82_13185, A0A8J6YYU7), ICN82_10665 (A0A8J6Z9S9), ICN82_12910 (A0A8J6ZAE8)
